CDP-diacylglycerol biosynthesis in Colocasia esculenta

Class: Phospholipid metabolism. Proteins placed by automatic annotation (unreviewed entries).

Sub-pathway: CDP-diacylglycerol from sn-glycerol 3-phosphate
Step 2 of 3: 1-acylglycerol-3-phosphate O-acyltransferase (EC 2.3.1.51). Genes: Taro_011215 (A0A843U9A7), Taro_019107 (A0A843USJ6), Taro_027638 (A0A843VPC9), Taro_038483 (A0A843WCX6)
  a 1-acyl-sn-glycero-3-phosphate + an acyl-CoA = a 1,2-diacyl-sn-glycero-3-phosphate + CoA [RHEA:19709]
Step 3 of 3: phosphatidate cytidylyltransferase (EC 2.7.7.41). Genes: Taro_002852 (A0A843THN5), Taro_002853 (A0A843TM14)
  a 1,2-diacyl-sn-glycero-3-phosphate + CTP + H(+) = a CDP-1,2-diacyl-sn-glycerol + diphosphate [RHEA:16229]

Not placed at a step:
Other members. Genes: Taro_029499 (A0A843VTF4)
